Pectin degradation in Phytophthora infestans

Class: Glycan metabolism. Proteins placed by automatic annotation (unreviewed entries).

Sub-pathway: 2-dehydro-3-deoxy-D-gluconate from pectin
Step 1 of 5: pectinesterase (EC 3.1.1.11). Genes: I4AXX1, GN244_ATG04567 (A0A833S944), GN244_ATG04568 (A0A833SZS7), GN244_ATG04531 (A0A833T434), GN244_ATG04532 (A0A833T633), GN244_ATG04570 (A0A833TB73), GN244_ATG02059 (A0A833TCY6), GN244_ATG04569 (A0A833TH32), GN244_ATG04566 (A0A833TM36), GN244_ATG03311 (A0A833W6H9), GN244_ATG04511 (A0A833WII6), GN244_ATG04575 (A0A833WN29), GN244_ATG11362 (A0A833WTI2), GN244_ATG08437 (A0A833WVN4), GN244_ATG04545 (A0A833WZ20), GN244_ATG04561 (A0A833WZ25)
  [(1->4)-alpha-D-galacturonosyl methyl ester](n) + n H2O = [(1->4)-alpha-D-galacturonosyl](n) + n methanol + n H(+) [RHEA:22380]
